A KEGG organism pathway
Organism: Mycolicibacterium helvum (Prokaryotes > Bacteria > Actinomycetota > Mycolicibacterium)
The steps and any description are KEGG's general ones. This genome's genes are matched to them by orthology.

Reactions
- Digalactosylceramide => Galactosylceramide. Digalactosylceramide + H2O <=> Galactosylceramide + D-Galactose (R04019, EC 3.2.1.22). Catalysed by alpha-galactosidase: MHEL_49670; alpha-galactosidase: MHEL_07780, MHEL_24530.
- Sulfatide => Galactosylceramide. Sulfatide + H2O <=> Galactosylceramide + Sulfate (R04856, EC 3.1.6.1). Catalysed by arylsulfatase: MHEL_10040, atsA (MHEL_22780), MHEL_39870.
- alpha-D-Galactosyl-(1->4)-beta-D-galactosyl-(1->4)-beta-D-glucosyl-(1<->1)-ceramide => Lactosylceramide. alpha-D-Galactosyl-(1->4)-beta-D-galactosyl-(1->4)-beta-D-glucosyl-(1<->1)-ceramide + H2O <=> D-Galactose + Lactosylceramide (R03618, EC 3.2.1.22). Catalysed by alpha-galactosidase: MHEL_49670; alpha-galactosidase: MHEL_07780, MHEL_24530.

Name of this pathway: Sphingolipid metabolism - Mycolicibacterium helvum
KEGG pathway mhev00600
Class: Metabolism > Lipid metabolism
